L-histidine biosynthesis in Gracilibacillus ureilyticus

Class: Amino-acid biosynthesis. Proteins placed by automatic annotation (unreviewed entries).

Sub-pathway: L-histidine from 5-phospho-alpha-D-ribose 1-diphosphate
Step 1 of 9: ATP phosphoribosyltransferase (EC 2.4.2.17). Genes: hisG (SAMN04487944_101224, A0A1H9LF57)
  1-(5-phospho-beta-D-ribosyl)-ATP + diphosphate = 5-phospho-alpha-D-ribose 1-diphosphate + ATP [RHEA:18473]
Step 3 of 9: phosphoribosyl-AMP cyclohydrolase (EC 3.5.4.19); phosphoribosyl-ATP diphosphatase (EC 3.6.1.31). Genes: hisI (SAMN04487944_101229, A0A1H9LEW4)
  1-(5-phospho-beta-D-ribosyl)-5'-AMP + H2O = 1-(5-phospho-beta-D-ribosyl)-5-[(5-phospho-beta-D-ribosylamino)methylideneamino]imidazole-4-carboxamide [RHEA:20049]
  1-(5-phospho-beta-D-ribosyl)-ATP + H2O = 1-(5-phospho-beta-D-ribosyl)-5'-AMP + diphosphate + H(+) [RHEA:22828]
Step 5 of 9: imidazole glycerol-phosphate synthase (EC 4.3.2.10). Genes: hisF (SAMN04487944_101228, A0A1H9LF39)
  5-[(5-phospho-1-deoxy-D-ribulos-1-ylimino)methylamino]-1-(5-phospho-beta-D-ribosyl)imidazole-4-carboxamide + L-glutamine = D-erythro-1-(imidazol-4-yl)glycerol 3-phosphate + 5-amino-1-(5-phospho-beta-D-ribosyl)imidazole-4-carboxamide + L-glutamate + H(+) [RHEA:24793]
Step 5 of 9: imidazole glycerol-phosphate synthase (EC 4.3.2.10); glutaminase (EC 3.5.1.2). Genes: hisH (SAMN04487944_101227, A0A1H9LF29)
  5-[(5-phospho-1-deoxy-D-ribulos-1-ylimino)methylamino]-1-(5-phospho-beta-D-ribosyl)imidazole-4-carboxamide + L-glutamine = D-erythro-1-(imidazol-4-yl)glycerol 3-phosphate + 5-amino-1-(5-phospho-beta-D-ribosyl)imidazole-4-carboxamide + L-glutamate + H(+) [RHEA:24793]
  L-glutamine + H2O = L-glutamate + NH4(+) [RHEA:15889]
Step 6 of 9: imidazoleglycerol-phosphate dehydratase (EC 4.2.1.19). Genes: hisB (SAMN04487944_101226, A0A1H9LFB6)
  D-erythro-1-(imidazol-4-yl)glycerol 3-phosphate = 3-(imidazol-4-yl)-2-oxopropyl phosphate + H2O [RHEA:11040]
Step 7 of 9: histidinol-phosphate transaminase (EC 2.6.1.9). Genes: hisC (SAMN04487944_101340, A0A1H9LP35)
  L-histidinol phosphate + 2-oxoglutarate = 3-(imidazol-4-yl)-2-oxopropyl phosphate + L-glutamate [RHEA:23744]
Step 8 of 9: histidinol-phosphatase (EC 3.1.3.15). Genes: SAMN04487944_101222 (A0A1H9LF00)
  L-histidinol phosphate + H2O = L-histidinol + phosphate [RHEA:14465]
Step 9 of 9: histidinol dehydrogenase (EC 1.1.1.23). Genes: hisD (SAMN04487944_101225, A0A1H9LF87)
  L-histidinol + 2 NAD(+) + H2O = L-histidine + 2 NADH + 3 H(+) [RHEA:20641]

Not placed at a step:
Other members. Genes: hisZ (SAMN04487944_101223, A0A1H9LF63)
